L-leucine biosynthesis in Nitrosarchaeum koreense MY1

Class: Amino-acid biosynthesis. Proteins placed by automatic annotation (unreviewed entries).

Sub-pathway: L-leucine from 3-methyl-2-oxobutanoate
Step 2 of 4: 3-isopropylmalate dehydratase (EC 4.2.1.33). Genes: leuC (MY1_0381, F9CV36), MY1_0383 (F9CV38), MY1_0384 (F9CV39)
  (2R,3S)-3-isopropylmalate = (2S)-2-isopropylmalate [RHEA:32287]
Step 4 of 4: branched-chain-amino-acid transaminase (EC 2.6.1.42). Genes: ilvE (MY1_0197, F9CZ10)
  L-leucine + 2-oxoglutarate = 4-methyl-2-oxopentanoate + L-glutamate [RHEA:18321]
  L-isoleucine + 2-oxoglutarate = (S)-3-methyl-2-oxopentanoate + L-glutamate [RHEA:24801]
  L-valine + 2-oxoglutarate = 3-methyl-2-oxobutanoate + L-glutamate [RHEA:24813]
Step 4 of 4: branched-chain-amino-acid transaminase (EC 2.6.1.42). Genes: ilvE (MY1_0139, F9CYV6)
  L-leucine + 2-oxoglutarate = 4-methyl-2-oxopentanoate + L-glutamate [RHEA:18321]
  L-valine + 2-oxoglutarate = 3-methyl-2-oxobutanoate + L-glutamate [RHEA:24813]
  L-isoleucine + 2-oxoglutarate = (S)-3-methyl-2-oxopentanoate + L-glutamate [RHEA:24801]
